Organism: Thermodesulforhabdus norvegica. Proteins placed by automatic annotation (unreviewed entries).

Sub-pathway: prephenate from chorismate
Step 1 of 1: chorismate mutase (EC 5.4.99.5); prephenate dehydratase (EC 4.2.1.51). Genes: SAMN05660836_00690 (A0A1I4RMQ7)
  chorismate = prephenate [RHEA:13897]
  prephenate + H(+) = 3-phenylpyruvate + CO2 + H2O [RHEA:21648]

Pathway: prephenate biosynthesis (metabolic intermediate biosynthesis) in Thermodesulforhabdus norvegica.
